GRK2
Organism: Homo sapiens

Predicted complexes listed under this subunit:
- MAN1A2, GRK2, GRK3 [hu.MAP3]
- GRK2, GRK3 [hu.MAP2, hu.MAP3]
- GRK2, GRK3, HABP4, PPP1R16B [hu.MAP3]